A KEGG organism pathway
Organism: Blattabacterium punctulatus (Prokaryotes > Bacteria > Bacteroidota > Blattabacterium)
Genes are placed on KEGG's reference pathway by orthology. The organism may not use every step.
Only part of this genome's gene assignments is listed here.

[Genes]
* xth (DM780_02040): exodeoxyribonuclease III [K01142; EC 3.1.11.2]
* mutY (DM780_02595): A/G-specific adenine glycosylase [K03575; EC 3.2.2.31]

This pathway is Base excision repair - Blattabacterium punctulatus.
KEGG pathway bpun03410
Class: Genetic Information Processing > Replication and repair
